Organism: Oecophyllibacter saccharovorans. Proteins placed by automatic annotation (unreviewed entries).

Other members. Genes: shc (E3202_00655, A0A506US07)

Pathway: hopanoid biosynthesis (secondary metabolite biosynthesis) in Oecophyllibacter saccharovorans.
